Trehalose biosynthesis in Auraticoccus monumenti

Class: Glycan biosynthesis. Proteins placed by automatic annotation (unreviewed entries).

Member: trehalose-phosphatase (EC 3.1.3.12). Genes: SAMN04489747_3885 (A0A1G7EAQ7)
  alpha,alpha-trehalose 6-phosphate + H2O = alpha,alpha-trehalose + phosphate [RHEA:23420]
Other members. Genes: SAMN04489747_1570 (A0A1G6WYZ2)
